Organism: Magnusiomyces paraingens. Proteins placed by automatic annotation (unreviewed entries).

Other members. Genes: SAPINGB_P002299 (A0A5E8BDH8)

Pathway: FMN biosynthesis (cofactor biosynthesis) in Magnusiomyces paraingens.
